One subsystem of EMBL GEMs Aquimixticola soesokkakensis CECT 8620, a genome-scale metabolic model of Aquimixticola soesokkakensis CECT 8620: 8 reactions and 6 genes.
The model file names no subsystems; reactions are grouped by the subsystem or pathway that their identifiers have in BiGG, VMH, KEGG or MetaCyc, so a group may be only a fragment of its pathway.

- Acetyl-CoA + H2O + Pyruvate -> CoA + H+ + Citramalate in the cytosol. Citramalate synthase, encoded by WP_085836432.1.
- Citramalate <-> H2O + Citraconate in the cytosol. Citramalate dehydratase, no gene assigned.
- H2O + Citraconate <-> D-erythro-3-Methylmalate in the cytosol. 3-methylmalate hydratase (EC 4.2.1.35), no gene assigned.
- NAD+ + D-erythro-3-Methylmalate -> H+ + NADH + 2-methyl-3-oxosuccinate in the cytosol. 3-methylmalate dehydrogenase (EC 1.1.1), encoded by WP_085834961.1.
- H+ + 2-methyl-3-oxosuccinate -> 2-Oxobutanoate + CO2 in the cytosol. 2-methyl-3-oxosuccinate decarboxylation (EC 4.1.1.3), spontaneous (no gene).
- L-Aspartate 4-semialdehyde + H+ + NADPH + Putrescine -> H2O + NADP+ + Carboxyspermidine in the cytosol. Carboxyspermidine dehydrogenase (EC 1.5.1.43), encoded by WP_085837342.1.
- H+ + Carboxyspermidine -> CO2 + Spermidine in the cytosol. Carboxynorspermidine decarboxylase (EC 4.1.1.96), encoded by WP_085837602.1.
- N2-Acetyl-L-ornithine + L-Glutamate <-> N-Acetyl-L-glutamate + Ornithine in the cytosol. Ornithine transacetylase (EC 2.3.1.35), encoded by WP_085834837.1 or WP_085835730.1.

Subsystem: Amino Acid Metabolism